Cell cycle organisation > cell cycle control > cyclin-dependent regulation > cyclin activities > cyclin (CYCD)
Brassica oleracea, MapMan bin assignment (PLAZA 5.0)

Identifier: 13.1.1.1.4
Parent bin: Cell cycle organisation > cell cycle control > cyclin-dependent regulation > cyclin activities

Genes assigned to this bin (19):
BolC1t00452H BolC1t02957H BolC2t08800H BolC2t12475H BolC3t12643H BolC3t18321H BolC3t20888H BolC4t26749H BolC6t39480H BolC7t42962H BolC7t45085H BolC7t46460H BolC7t46666H BolC8t50137H BolC8t51630H BolC9t53192H BolC9t53952H BolC9t59468H BolC9t60171H
